Glycolysis/gluconeogenesis in Staphylococcus pasteuri BAB3
Subsystem of AGORA2 Staphylococcus pasteuri BAB3, a genome-scale metabolic model of Staphylococcus pasteuri BAB3, version 2.01. It holds 33 reactions and 30 genes.

- Water + Salicin 6-phosphate → 2-(Hydroxymethyl)phenol + D-Glucose 6-phosphate in the cytosol. 6-phospho-beta-glucosidase (EC 3.2.1.86), encoded by Staphylococcus_pasteuri_BAB3__.RAST.CDS.1602.
- D-Glucose 6-phosphate ⇌ beta-D-glucose 6-phosphate in the cytosol. alpha-D-Glucose 6-phosphate ketol-isomerase (EC 5.3.1.9), encoded by Staphylococcus_pasteuri_BAB3__.RAST.CDS.587.
- beta-D-glucose 6-phosphate ⇌ D-Fructose 6-phosphate in the cytosol. beta-D-Glucose 6-phosphate ketol-isomerase (EC 5.3.1.9), encoded by Staphylococcus_pasteuri_BAB3__.RAST.CDS.587.
- ATP + D-Fructose 6-phosphate → ADP + D-Fructose 1,6-bisphosphate + proton in the cytosol. Phosphofructokinase (EC 2.7.1.11), encoded by Staphylococcus_pasteuri_BAB3__.RAST.CDS.1275.
- D-Fructose 1,6-bisphosphate ⇌ Dihydroxyacetone phosphate + Glyceraldehyde 3-phosphate in the cytosol. Fructose-Bisphosphate Aldolase (EC 4.1.2.13), encoded by Staphylococcus_pasteuri_BAB3__.RAST.CDS.1473 or Staphylococcus_pasteuri_BAB3__.RAST.CDS.1607.
- Dihydroxyacetone phosphate ⇌ Glyceraldehyde 3-phosphate in the cytosol. Triose-Phosphate Isomerase (EC 5.3.1.1), encoded by Staphylococcus_pasteuri_BAB3__.RAST.CDS.486.
- Glyceraldehyde 3-phosphate + Nicotinamide adenine dinucleotide + hydrogenphosphate ⇌ 3-Phospho-D-glyceroyl phosphate + proton + Nicotinamide adenine dinucleotide - reduced in the cytosol. Glyceraldehyde-3-Phosphate Dehydrogenase (EC 1.2.1.12, 1.2.1.59), encoded by Staphylococcus_pasteuri_BAB3__.RAST.CDS.484.
- 3-Phospho-D-glyceroyl phosphate + Water → 3-Phospho-D-glycerate + proton + hydrogenphosphate in the cytosol. Acylphosphatase (EC 3.6.1.7), encoded by Staphylococcus_pasteuri_BAB3__.RAST.CDS.1000.
- 3-Phospho-D-glycerate + ATP ⇌ 3-Phospho-D-glyceroyl phosphate + ADP in the cytosol. Phosphoglycerate Kinase (EC 2.7.2.3), encoded by Staphylococcus_pasteuri_BAB3__.RAST.CDS.485.
- Glyceraldehyde 3-phosphate + Nicotinamide adenine dinucleotide phosphate + hydrogenphosphate ⇌ 3-Phospho-D-glyceroyl phosphate + proton + Nicotinamide adenine dinucleotide phosphate - reduced in the cytosol. D-Glyceraldehyde-3-phosphate:NADP+ oxidoreductase(phosphorylating) (EC 1.2.1.13, 1.2.1.59), encoded by Staphylococcus_pasteuri_BAB3__.RAST.CDS.1265.
- D-Glycerate 2-phosphate ⇌ 3-Phospho-D-glycerate in the cytosol. Phosphoglycerate Mutase (EC 5.4.2.1, 5.4.2.11, 5.4.2.12), encoded by Staphylococcus_pasteuri_BAB3__.RAST.CDS.1775 or Staphylococcus_pasteuri_BAB3__.RAST.CDS.487.
- D-Fructose 1,6-bisphosphate + Water → D-Fructose 6-phosphate + hydrogenphosphate in the cytosol. Fructose-Bisphosphatase (EC 3.1.3.11), encoded by Staphylococcus_pasteuri_BAB3__.RAST.CDS.1705.
- D-Glucose 6-phosphate ⇌ D-Fructose 6-phosphate in the cytosol. Glucose-6-Phosphate Isomerase (EC 5.3.1.9), encoded by Staphylococcus_pasteuri_BAB3__.RAST.CDS.587.
- D-Glucose 1-phosphate ⇌ D-Glucose 6-phosphate in the cytosol. Phosphoglucomutase (EC 5.4.2.2, 5.4.2.5, 5.4.2.8), no gene assigned.
- Water + Salicin 6-phosphate → 2-(Hydroxymethyl)phenol + beta-D-glucose 6-phosphate in the cytosol. Salicin 6 phosphate glucohydrolase (EC 3.2.1.86), encoded by Staphylococcus_pasteuri_BAB3__.RAST.CDS.1602.
- Arbutin 6-phosphate + Water → D-Glucose 6-phosphate + Hydroquinone in the cytosol. Arbutin 6-phosphate glucohydrolase (EC 3.2.1.86), encoded by Staphylococcus_pasteuri_BAB3__.RAST.CDS.1602.
- Arbutin 6-phosphate + Water → beta-D-glucose 6-phosphate + Hydroquinone in the cytosol. Arbutin 6-phosphate glucohydrolase (EC 3.2.1.86), encoded by Staphylococcus_pasteuri_BAB3__.RAST.CDS.1602.
- Acetaldehyde + Water + Nicotinamide adenine dinucleotide → Acetate + 2 proton + Nicotinamide adenine dinucleotide - reduced in the cytosol. Aldehyde Dehydrogenase (Acetaldehyde, NAD) (EC 1.2.1.3, 1.2.1.5), encoded by Staphylococcus_pasteuri_BAB3__.RAST.CDS.1476 or Staphylococcus_pasteuri_BAB3__.RAST.CDS.2391 or Staphylococcus_pasteuri_BAB3__.RAST.CDS.2179.
- Acetate + ATP + Coenzyme A → Acetyl-CoA + AMP + Diphosphate in the cytosol. Acetyl Coenzyme A Synthetase (EC 6.2.1.1), encoded by Staphylococcus_pasteuri_BAB3__.RAST.CDS.1310.
- S-Acetyldihydrolipoamide + Coenzyme A ⇌ Acetyl-CoA + dihydrolipoamide in the cytosol. pyruvate dehydrogenase (dihydrolipoamide) reversible (EC 2.3.1.12), encoded by Staphylococcus_pasteuri_BAB3__.RAST.CDS.705.
- dihydrolipoamide + Nicotinamide adenine dinucleotide → proton + lipoamide + Nicotinamide adenine dinucleotide - reduced in the cytosol. pyruvate dehydrogenase (dihydrolipoamide dehydrogenase) (EC 1.8.1.4), encoded by Staphylococcus_pasteuri_BAB3__.RAST.CDS.1104 or Staphylococcus_pasteuri_BAB3__.RAST.CDS.706 or Staphylococcus_pasteuri_BAB3__.RAST.CDS.301.
- 6-Phospho-beta-D-glucosyl-(1,4)-D-glucose + Water → D-Glucose 6-phosphate + D-glucose in the cytosol. 6-phospho-beta-glucosidase (EC 3.2.1.86), encoded by Staphylococcus_pasteuri_BAB3__.RAST.CDS.1602.
- beta D-glucose ⇌ D-glucose in the cytosol. aldose 1-epimerase (glucose), reversible (EC 5.1.3.3), encoded by Staphylococcus_pasteuri_BAB3__.RAST.CDS.1872.
- ATP + D-glucose → ADP + D-Glucose 6-phosphate + proton in the cytosol. Hexokinase (D-Glucose:ATP) (EC 2.7.1.1, 2.7.1.2), encoded by Staphylococcus_pasteuri_BAB3__.RAST.CDS.1139.
- D-Glycerate 2-phosphate ⇌ Water + Phosphoenolpyruvate in the cytosol. Enolase (EC 4.2.1.11), encoded by Staphylococcus_pasteuri_BAB3__.RAST.CDS.488.
- ADP + proton + Phosphoenolpyruvate → ATP + Pyruvate in the cytosol. Pyruvate Kinase (EC 2.7.1.40), encoded by Staphylococcus_pasteuri_BAB3__.RAST.CDS.1274.
- L-lactate + Nicotinamide adenine dinucleotide ⇌ proton + Nicotinamide adenine dinucleotide - reduced + Pyruvate in the cytosol. L-Lactate Dehydrogenase (EC 1.1.1.27), encoded by Staphylococcus_pasteuri_BAB3__.RAST.CDS.1618.
- ATP + hydrogenphosphate + Pyruvate → AMP + proton + Phosphoenolpyruvate + Diphosphate in the cytosol. Pyruvate,phosphate dikinase. (EC 2.7.9.1), encoded by Staphylococcus_pasteuri_BAB3__.RAST.CDS.1599.
- ATP + D-Fructose 1-phosphate → ADP + D-Fructose 1,6-bisphosphate + proton in the cytosol. fructose-1-phosphate kinase (EC 2.7.1.56), encoded by Staphylococcus_pasteuri_BAB3__.RAST.CDS.2009 and Staphylococcus_pasteuri_BAB3__.RAST.CDS.410.
- ATP + beta D-glucose → ADP + beta-D-glucose 6-phosphate + proton in the cytosol. ATPD-glucose 6-phosphotransferase (EC 2.7.1.1), encoded by Staphylococcus_pasteuri_BAB3__.RAST.CDS.1139.
- ATP + D-Tagatose 6-phosphate → ADP + proton + D-Tagatose 1,6-biphosphate in the cytosol. Phosphofructokinase (EC 2.7.1.11), encoded by (Staphylococcus_pasteuri_BAB3__.RAST.CDS.2009 and Staphylococcus_pasteuri_BAB3__.RAST.CDS.410) or Staphylococcus_pasteuri_BAB3__.RAST.CDS.1275.
- Acetaldehyde + Thiamine diphosphate ⇌ Hydroxy ethyl Thiamin diphosphate in the cytosol. Thiamin diphosphate carboxylase, encoded by Staphylococcus_pasteuri_BAB3__.RAST.CDS.1569.
- D-Glyceraldehyde + Water + Nicotinamide adenine dinucleotide ⇌ D-glycerate + 2 proton + Nicotinamide adenine dinucleotide - reduced in the cytosol. D-Glyceraldehyde:NAD+ Oxidoreductase Ec:1.2.1.3, encoded by Staphylococcus_pasteuri_BAB3__.RAST.CDS.1476 or Staphylococcus_pasteuri_BAB3__.RAST.CDS.2391 or Staphylococcus_pasteuri_BAB3__.RAST.CDS.2179.

Genes: Staphylococcus_pasteuri_BAB3__.RAST.CDS.1602, Staphylococcus_pasteuri_BAB3__.RAST.CDS.1310, Staphylococcus_pasteuri_BAB3__.RAST.CDS.1000, Staphylococcus_pasteuri_BAB3__.RAST.CDS.1476, Staphylococcus_pasteuri_BAB3__.RAST.CDS.2391, Staphylococcus_pasteuri_BAB3__.RAST.CDS.2179, Staphylococcus_pasteuri_BAB3__.RAST.CDS.488, Staphylococcus_pasteuri_BAB3__.RAST.CDS.1473, Staphylococcus_pasteuri_BAB3__.RAST.CDS.1607, Staphylococcus_pasteuri_BAB3__.RAST.CDS.1705, Staphylococcus_pasteuri_BAB3__.RAST.CDS.2009, Staphylococcus_pasteuri_BAB3__.RAST.CDS.410, Staphylococcus_pasteuri_BAB3__.RAST.CDS.587, Staphylococcus_pasteuri_BAB3__.RAST.CDS.1872, Staphylococcus_pasteuri_BAB3__.RAST.CDS.484, Staphylococcus_pasteuri_BAB3__.RAST.CDS.1265, Staphylococcus_pasteuri_BAB3__.RAST.CDS.1139, Staphylococcus_pasteuri_BAB3__.RAST.CDS.1618, Staphylococcus_pasteuri_BAB3__.RAST.CDS.705, Staphylococcus_pasteuri_BAB3__.RAST.CDS.1104, Staphylococcus_pasteuri_BAB3__.RAST.CDS.706, Staphylococcus_pasteuri_BAB3__.RAST.CDS.301, Staphylococcus_pasteuri_BAB3__.RAST.CDS.1275, Staphylococcus_pasteuri_BAB3__.RAST.CDS.485, Staphylococcus_pasteuri_BAB3__.RAST.CDS.1775, Staphylococcus_pasteuri_BAB3__.RAST.CDS.487, Staphylococcus_pasteuri_BAB3__.RAST.CDS.1599, Staphylococcus_pasteuri_BAB3__.RAST.CDS.1274, Staphylococcus_pasteuri_BAB3__.RAST.CDS.1569, Staphylococcus_pasteuri_BAB3__.RAST.CDS.486